L-lysine degradation via saccharopine pathway in Acetobacter vaccinii

Class: Amino-acid degradation. Proteins placed by automatic annotation (unreviewed entries).

Sub-pathway: glutaryl-CoA from L-lysine
Step 6 of 6: dihydrolipoyllysine-residue succinyltransferase (EC 2.3.1.61). Genes: odhB (FLP30_01310, A0A5C1YU57)
  N(6)-[(R)-dihydrolipoyl]-L-lysyl-[protein] + succinyl-CoA = N(6)-[(R)-S(8)-succinyldihydrolipoyl]-L-lysyl-[protein] + CoA [RHEA:15213]
